Organism: Photorhabdus temperata J3. Proteins placed by automatic annotation (unreviewed entries).

Sub-pathway: GMP from XMP (L-Gln route)
Step 1 of 1: GMP synthase (glutamine-hydrolyzing) (EC 6.3.5.2). Genes: guaA (O185_14945, U7QWK6)
  XMP + L-glutamine + ATP + H2O = GMP + L-glutamate + AMP + diphosphate + 2 H(+) [RHEA:11680]

Pathway: GMP biosynthesis (purine metabolism) in Photorhabdus temperata J3.
